Tetrahydrobiopterin biosynthesis in Aotus nancymaae

Class: Cofactor biosynthesis. Proteins placed by automatic annotation (unreviewed entries).

Sub-pathway: tetrahydrobiopterin from 7,8-dihydroneopterin triphosphate
Step 1 of 3: 6-pyruvoyltetrahydropterin synthase (EC 4.2.3.12). Genes: ENSANAG00000024074.1 (A0A2K5CU78), ENSANAG00000037097.1 (A0A2K5F1Q1)
  7,8-dihydroneopterin 3'-triphosphate = 6-pyruvoyl-5,6,7,8-tetrahydropterin + triphosphate + H(+) [RHEA:22048]

Not placed at a step:
Other members. Genes: ENSANAG00000024074.1 (A0A2K5CUA6)
